Organism: Chryseobacterium fistulae. Proteins placed by automatic annotation (unreviewed entries).

Member: apolipoprotein N-acyltransferase (EC 2.3.1.269). Genes: lnt (CHRY9393_02216, A0A6N4XW02)
  N-terminal S-1,2-diacyl-sn-glyceryl-L-cysteinyl-[lipoprotein] + a glycerophospholipid = N-acyl-S-1,2-diacyl-sn-glyceryl-L-cysteinyl-[lipoprotein] + a 2-acyl-sn-glycero-3-phospholipid + H(+) [RHEA:48228]

Pathway: lipoprotein biosynthesis (N-acyl transfer) (protein modification) in Chryseobacterium fistulae.
